Homoserine biosynthesis

Organism: Arachis hypogaea
Source: Plant Reactome R-AHY-1119295; GO: L-homoserine biosynthetic process (GO:0009090)

Inferred computationally, by protein orthology, from the curated rice pathway; names of forms and residue numbers follow that pathway's proteins.

Parent pathway: Amino acid biosynthesis

Steps in order:

1. aspartate kinase
L-Asp + ATP → L-aspartyl-4-phosphate + ADP
Compartment: cytosol
Catalysed by: aspartate kinase, aspartate kinase activity (EC 2.7.2.4)
Where:
  L-Asp = L-aspartate(1-)
  L-aspartyl-4-phosphate = 4-phospho-L-aspartic acid
  aspartate kinase = any of Homologues of aspartokinase (LOC_OS03G63330.1), Homologues of bifunctional aspartokinase/homoserine dehydrogenase (LOC_OS08G25390.1)
  Homologues of aspartokinase (LOC_OS03G63330.1) = any of LOC112697116, LOC112755014, arahy.Tifrunner.gnm2.ann2.Ah09g157400, LOC112771097
  Homologues of bifunctional aspartokinase/homoserine dehydrogenase (LOC_OS08G25390.1) = any of LOC112792634, LOC112736252
Next: step 2
Leads on, in another pathway, to: aspartate-semialdehyde dehydrogenase plastidic (in Lysine biosynthesis VI)

2. aspartate-semialdehyde dehydrogenase
L-aspartyl-4-phosphate + NADPH + H+ → L-aspartate-semialdehyde + NADP+ + Pi
Compartment: cytosol
Catalysed by: aspartate-semialdehyde dehydrogenase, aspartate-semialdehyde dehydrogenase (NADP+) activity (EC 1.2.1.11)
Where:
  L-aspartate-semialdehyde = L-aspartic 4-semialdehyde
  aspartate-semialdehyde dehydrogenase = any of Homologues of semialdehyde dehydrogenase (LOC_OS03G42110.1), Homologues of semialdehyde dehydrogenase (LOC_OS03G55280.1)
  Homologues of semialdehyde dehydrogenase (LOC_OS03G42110.1) = any of LOC112783197, LOC112715518
  Homologues of semialdehyde dehydrogenase (LOC_OS03G55280.1) = any of LOC112792044, LOC112734205
Next: step 3
Leads on, in another pathway, to: dihydrodipicolinate synthase (in Lysine biosynthesis I)

3. homoserine dehydrogenase
L-aspartate-semialdehyde + H+ + NAD(P)H → homoserine + NAD(P)+
Compartment: cytosol
Catalysed by: homoserine dehydrogenase, homoserine dehydrogenase activity (EC 1.1.1.3)
Where:
  NAD(P)H = any of NADH, NADPH
  homoserine = L-homoserine
  NAD(P)+ = any of NAD+, NADP+
  homoserine dehydrogenase = any of Homologues of bifunctional aspartokinase/homoserine dehydrogenase (LOC_OS12G03190.1), Homologues of bifunctional aspartokinase/homoserine dehydrogenase (LOC_OS08G25390.1)
  Homologues of bifunctional aspartokinase/homoserine dehydrogenase (LOC_OS12G03190.1) = any of LOC112750732, LOC112802530
Leads on, in another pathway, to: homoserine kinase (in Methionine biosynthesis II)

Genes (12): LOC112697116, LOC112715518, LOC112734205, LOC112736252, LOC112750732, LOC112755014, LOC112771097, LOC112783197, LOC112792044, LOC112792634, LOC112802530, arahy.Tifrunner.gnm2.ann2.Ah09g157400